RNA biosynthesis > RNA polymerase II-dependent transcription > RNA polymerase-II phosphorylation/dephosphorylation
Hordeum vulgare, MapMan bin assignment (PLAZA 5.0)

Identifier: 15.3.2
Parent bin: RNA biosynthesis > RNA polymerase II-dependent transcription
Child terms with annotated genes: RNA biosynthesis > RNA polymerase II-dependent transcription > RNA polymerase-II phosphorylation/dephosphorylation > CTDK-I protein kinase complex (6); RNA biosynthesis > RNA polymerase II-dependent transcription > RNA polymerase-II phosphorylation/dephosphorylation > group-I phosphatase (3); RNA biosynthesis > RNA polymerase II-dependent transcription > RNA polymerase-II phosphorylation/dephosphorylation > group-II phosphatase (2); RNA biosynthesis > RNA polymerase II-dependent transcription > RNA polymerase-II phosphorylation/dephosphorylation > group-III phosphatase (4)

RNA biosynthesis > RNA polymerase II-dependent transcription > RNA polymerase-II phosphorylation/dephosphorylation > CTDK-I protein kinase complex (6):
Horvu_MOREX_1H01G356800, Horvu_MOREX_2H01G501400, Horvu_MOREX_3H01G672400, Horvu_MOREX_4H01G142900, Horvu_MOREX_4H01G143100, Horvu_MOREX_5H01G212300

RNA biosynthesis > RNA polymerase II-dependent transcription > RNA polymerase-II phosphorylation/dephosphorylation > group-I phosphatase (3):
Horvu_MOREX_6H01G356400, Horvu_MOREX_2H01G554800, Horvu_MOREX_3H01G520200

RNA biosynthesis > RNA polymerase II-dependent transcription > RNA polymerase-II phosphorylation/dephosphorylation > group-II phosphatase (2):
- Horvu_MOREX_1H01G398800
- Horvu_MOREX_2H01G433800

RNA biosynthesis > RNA polymerase II-dependent transcription > RNA polymerase-II phosphorylation/dephosphorylation > group-III phosphatase (4):
Horvu_MOREX_1H01G572300, Horvu_MOREX_3H01G331600, Horvu_MOREX_3H01G355800, Horvu_MOREX_5H01G724200
